Leading strand synthesis

Organism: Oryza barthii
Source: Plant Reactome R-OBA-9675815

Inferred computationally, by protein orthology, from the curated rice pathway; names of forms and residue numbers follow that pathway's proteins.

Part of: DNA strand Elongation

Steps in order:

Step 1: Binding of RFC
RNA primer:origin duplex:DNA primer + RFC heteropentamer => RFC heteropentamer:RNA primer:DNA primer:origin duplex
Compartment: nucleoplasm
Where:
  RNA primer:origin duplex:DNA primer = complex of DNA primer, RNA primer:origin duplex:DNA polymerase alpha:primase complex
  RNA primer:origin duplex:DNA polymerase alpha:primase complex = complex of RNA primer, origin of replication, DNA polymerase alpha:primase
  DNA polymerase alpha:primase = complex of OBART01G38610, OBART12G07200, OBART07G11140, Ghost homologue of POLA4
  RFC heteropentamer = complex of OBART11G17470, OBART12G04580, OBART02G34400, OBART04G22060, OBART03G36990
  RFC heteropentamer:RNA primer:DNA primer:origin duplex = complex of RFC heteropentamer, RNA primer:origin duplex:DNA primer
Follows, from another pathway: Synthesis of 20 nucelotide primer at origin (in DNA replication Initiation)
Followed by: step 2

Step 2: Formation of sliding clamp
RFC heteropentamer:RNA primer:DNA primer:origin duplex + PCNA homotrimer + ATP => ADP + RFC heteropentamer:RNA primer:DNA primer:origin duplex:PCNA homotrimer
Compartment: nucleoplasm
Where:
  PCNA homotrimer = complex of 3 OBART02G36480
  RFC heteropentamer:RNA primer:DNA primer:origin duplex:PCNA homotrimer = complex of RFC heteropentamer, RNA primer:origin duplex:DNA primer, PCNA homotrimer
Followed by: step 3

Step 3: Dissociation of RFC after sliding clamp formation
RFC heteropentamer:RNA primer:DNA primer:origin duplex:PCNA homotrimer => RFC heteropentamer + RNA primer:DNA primer:origin duplex:PCNA homotrimer
Compartment: nucleoplasm
Where:
  RNA primer:DNA primer:origin duplex:PCNA homotrimer = complex of RNA primer:origin duplex:DNA primer, PCNA homotrimer
Followed by: step 4

Step 4: Formation of Processive complex
RNA primer:DNA primer:origin duplex:PCNA homotrimer + DNA polymerase delta tetramer => Processive complex
Compartment: nucleoplasm
Where:
  DNA polymerase delta tetramer = complex of OBART11G05340, OBART03G02280, OBART01G06650, Ghost homologue of POLD4
  Processive complex = complex of DNA polymerase delta tetramer, RNA primer:DNA primer:origin duplex:PCNA homotrimer
Leads on, in another pathway, to: Formation of Okazaki fragments (in Lagging strand synthesis)

Genes (12): OBART01G06650, OBART01G38610, OBART02G34400, OBART02G36480, OBART03G02280, OBART03G36990, OBART04G22060, OBART07G11140, OBART11G05340, OBART11G17470, OBART12G04580, OBART12G07200